MapMan bin: Protein modification > phosphorylation > TKL protein kinase superfamily
Species: Aegilops tauschii
Database: MapMan bin assignment (PLAZA 5.0)
Identifier: 18.4.1
Parent bin: Protein modification > phosphorylation
Child terms with annotated genes: Protein modification > phosphorylation > TKL protein kinase superfamily > protein kinase (LRR-I) (2); Protein modification > phosphorylation > TKL protein kinase superfamily > LRR-X protein kinase families (25); Protein modification > phosphorylation > TKL protein kinase superfamily > protein kinase (LRR-XI) (24); Protein modification > phosphorylation > TKL protein kinase superfamily > protein kinase (LRR-XII) (70); Protein modification > phosphorylation > TKL protein kinase superfamily > LRR-XIII protein kinase families (5); Protein modification > phosphorylation > TKL protein kinase superfamily > protein kinase (LRR-XIV) (2); Protein modification > phosphorylation > TKL protein kinase superfamily > protein kinase (LRR-XV) (7); Protein modification > phosphorylation > TKL protein kinase superfamily > protein kinase (CrlRLK1) (20); Protein modification > phosphorylation > TKL protein kinase superfamily > protein kinase (DUF26) (26); Protein modification > phosphorylation > TKL protein kinase superfamily > protein kinase (Extensin) (6); Protein modification > phosphorylation > TKL protein kinase superfamily > protein kinase (L-lectin) (66); Protein modification > phosphorylation > TKL protein kinase superfamily > protein kinase (LRR-II) (8); Protein modification > phosphorylation > TKL protein kinase superfamily > protein kinase (LRK10-1-like) (8); Protein modification > phosphorylation > TKL protein kinase superfamily > protein kinase (LysM) (12); Protein modification > phosphorylation > TKL protein kinase superfamily > protein kinase (PERK) (10); Protein modification > phosphorylation > TKL protein kinase superfamily > protein kinase (RKF3) (3); Protein modification > phosphorylation > TKL protein kinase superfamily > G-Lectin protein kinase families (76); Protein modification > phosphorylation > TKL protein kinase superfamily > protein kinase (WAK/WAKL) (119); Protein modification > phosphorylation > TKL protein kinase superfamily > protein kinase (Crinkly-like) (5); Protein modification > phosphorylation > TKL protein kinase superfamily > protein kinase (Thaumatin) (4); Protein modification > phosphorylation > TKL protein kinase superfamily > URK kinase families (2); Protein modification > phosphorylation > TKL protein kinase superfamily > protein kinase (LRR-III) (30); Protein modification > phosphorylation > TKL protein kinase superfamily > protein kinase (MAP3K-RAF) (41); Protein modification > phosphorylation > TKL protein kinase superfamily > MLK protein kinase families (3); Protein modification > phosphorylation > TKL protein kinase superfamily > protein kinase (PERK-related) (2); Protein modification > phosphorylation > TKL protein kinase superfamily > receptor-like protein kinase (RLCK-II) (1); Protein modification > phosphorylation > TKL protein kinase superfamily > receptor-like protein kinase (RLCK-IV) (5); Protein modification > phosphorylation > TKL protein kinase superfamily > receptor-like protein kinase (RLCK-V) (8); Protein modification > phosphorylation > TKL protein kinase superfamily > receptor-like protein kinase (RLCK-VI) (8); Protein modification > phosphorylation > TKL protein kinase superfamily > RLCK-VII receptor-like protein kinase families (43); Protein modification > phosphorylation > TKL protein kinase superfamily > RLCK-VIII receptor-like protein kinase families (9); Protein modification > phosphorylation > TKL protein kinase superfamily > RLCK-IX receptor-like protein kinase families (17); Protein modification > phosphorylation > TKL protein kinase superfamily > protein kinase (LRR-IV) (3); Protein modification > phosphorylation > TKL protein kinase superfamily > receptor-like protein kinase (RLCK-X) (1); Protein modification > phosphorylation > TKL protein kinase superfamily > receptor-like protein kinase (RLCK-XI) (3); Protein modification > phosphorylation > TKL protein kinase superfamily > receptor-like protein kinase (RLCK-XII) (6); Protein modification > phosphorylation > TKL protein kinase superfamily > receptor-like protein kinase (RLCK-XIII) (5); Protein modification > phosphorylation > TKL protein kinase superfamily > receptor-like protein kinase (RLCK-XV) (3); Protein modification > phosphorylation > TKL protein kinase superfamily > receptor-like protein kinase (RLCK-Os) (3); Protein modification > phosphorylation > TKL protein kinase superfamily > protein kinase (DLSV) (68); Protein modification > phosphorylation > TKL protein kinase superfamily > protein kinase (LRR-V) (6); Protein modification > phosphorylation > TKL protein kinase superfamily > LRR-VI protein kinase families (11); Protein modification > phosphorylation > TKL protein kinase superfamily > protein kinase (LRR-VII) (6); Protein modification > phosphorylation > TKL protein kinase superfamily > LRR-VIII protein kinase families (12); Protein modification > phosphorylation > TKL protein kinase superfamily > protein kinase (LRR-IX) (3)

Protein modification > phosphorylation > TKL protein kinase superfamily > protein kinase (LRR-I) (2):
- AET2Gv20420900
- AET7Gv20768200

Protein modification > phosphorylation > TKL protein kinase superfamily > LRR-X protein kinase families (25):
- AET6Gv20419000
- AET3Gv20601400
- AET3Gv20215400
- AET7Gv21050700
- AET6Gv20328300
- AET6Gv20607200
- AET3Gv20312000
- AET2Gv20593200
- AET4Gv20176400
- AET6Gv20329900
- AET6Gv20331500
- AET6Gv20330500
- AET3Gv20729700
- AET1Gv20629400
- AET2Gv21204200
- AET5Gv20321200
- AET6Gv20329600
- AET6Gv20328700
- AET5Gv20440700
- AET2Gv20778200
- AET6Gv20331000
- AET6Gv20113100
- AET2Gv20378800
- AET6Gv20331200
- AET2Gv20055500

Protein modification > phosphorylation > TKL protein kinase superfamily > protein kinase (LRR-XI) (24):
AET1Gv20282300, AET1Gv21047600, AET2Gv20027300, AET2Gv20489200, AET2Gv20566600, AET2Gv20575600, AET2Gv20752200, AET2Gv20811500, AET3Gv20200600, AET4Gv20188900, AET4Gv20189700, AET4Gv20590700, AET4Gv20740600, AET5Gv20034600, AET5Gv20037500, AET5Gv20457100, AET5Gv20598900, AET5Gv20939000, AET6Gv20069300, AET7Gv20376700, AET7Gv20516300, AET7Gv20582100, AET7Gv20884300, AET7Gv21293300

Protein modification > phosphorylation > TKL protein kinase superfamily > protein kinase (LRR-XII) (70):
- AET0Gv20116600
- AET1Gv20011200
- AET1Gv20013500
- AET1Gv20013800
- AET1Gv20014600
- AET1Gv20015200
- AET1Gv20015800
- AET1Gv20053100
- AET1Gv20380700
- AET1Gv20697400
- AET1Gv20757600
- AET1Gv20992700
- AET1Gv21049000
- AET2Gv20020500
- AET2Gv20020600
- AET2Gv20025900
- AET2Gv20026500
- AET2Gv20047300
- AET2Gv20125400
- AET2Gv20125600
- AET2Gv20125700
- AET2Gv20125900
- AET2Gv20127200
- AET2Gv20810700
- AET2Gv21017500
- AET2Gv21092000
- AET2Gv21238400
- AET2Gv21249600
- AET2Gv21262300
- AET2Gv21273300
- AET2Gv21292200
- AET3Gv20055800
- AET3Gv20139100
- AET3Gv20139600
- AET3Gv20287700
- AET3Gv20629300
- AET3Gv20987600
- AET3Gv21142800
- AET4Gv20009800
- AET4Gv20013000
- AET4Gv20171700
- AET4Gv20229500
- AET4Gv20815300
- AET4Gv20816100
- AET5Gv20536600
- AET5Gv20663800
- AET5Gv20768000
- AET5Gv20768300
- AET5Gv20905200
- AET5Gv21012300
- AET5Gv21236400
- AET6Gv20004400
- AET6Gv20459500
- AET6Gv20459700
- AET6Gv20590800
- AET6Gv20730700
- AET7Gv20015500
- AET7Gv20027300
- AET7Gv20095400
- AET7Gv20114600
- AET7Gv20127700
- AET7Gv20235500
- AET7Gv20365200
- AET7Gv20381100
- AET7Gv20849900
- AET7Gv20886300
- AET7Gv20890600
- AET7Gv20890700
- AET7Gv20926300
- AET7Gv21157100

Protein modification > phosphorylation > TKL protein kinase superfamily > LRR-XIII protein kinase families (5):
AET3Gv20385800, AET4Gv20541300, AET5Gv20018100, AET7Gv20158600, AET7Gv20431800

Protein modification > phosphorylation > TKL protein kinase superfamily > protein kinase (LRR-XIV) (2):
AET4Gv20116400 AET5Gv20938300

Protein modification > phosphorylation > TKL protein kinase superfamily > protein kinase (LRR-XV) (7):
AET1Gv20820600 AET2Gv20367800 AET2Gv20591100 AET3Gv20176400 AET3Gv20661800 AET5Gv20913400 AET7Gv20906800

Protein modification > phosphorylation > TKL protein kinase superfamily > protein kinase (CrlRLK1) (20):
- AET4Gv20807700
- AET5Gv20226900
- AET4Gv20454000
- AET4Gv20007100
- AET1Gv20563300
- AET1Gv20273900
- AET3Gv20160400
- AET2Gv21117900
- AET2Gv21021100
- AET3Gv20394100
- AET4Gv20001600
- AET5Gv20760900
- AET3Gv21175600
- AET5Gv20920100
- AET2Gv20572200
- AET7Gv20117500
- AET4Gv20840600
- AET4Gv20517800
- AET7Gv20845800
- AET3Gv20291600

Protein modification > phosphorylation > TKL protein kinase superfamily > protein kinase (DUF26) (26):
AET1Gv20186900 AET1Gv20411400 AET1Gv20658300 AET1Gv20658400 AET1Gv21001400 AET1Gv21001900 AET1Gv21002000 AET2Gv20006600 AET2Gv20458700 AET2Gv20458800 AET2Gv20460400 AET2Gv20460700 AET2Gv20461000 AET2Gv20461600 AET2Gv20462800 AET2Gv20462900 AET2Gv21294600 AET3Gv20079600 AET3Gv20208200 AET3Gv20234400 AET5Gv20153500 AET5Gv21228800 AET6Gv20930200 AET7Gv20063100 AET7Gv20063200
AET7Gv21288500

Protein modification > phosphorylation > TKL protein kinase superfamily > protein kinase (Extensin) (6):
- AET3Gv20612500
- AET2Gv20822200
- AET3Gv20394200
- AET1Gv20309500
- AET6Gv20943400
- AET3Gv20230100

Protein modification > phosphorylation > TKL protein kinase superfamily > protein kinase (L-lectin) (66):
AET2Gv20143500 AET5Gv20219300 AET4Gv20222300 AET3Gv20973100 AET2Gv20065700 AET6Gv20142700 AET2Gv21008300 AET2Gv21279000 AET3Gv20715000 AET2Gv20455700 AET3Gv20015000 AET1Gv20360900 AET3Gv20225400 AET5Gv21103800 AET6Gv20986800 AET5Gv20618600 AET1Gv20165500 AET6Gv20871400 AET3Gv21002900 AET3Gv20733100 AET2Gv20417900 AET1Gv20714400 AET2Gv21007000 AET6Gv20344200 AET7Gv20104200
AET6Gv20344100 AET5Gv21076000 AET3Gv20225500 AET6Gv20986900 AET7Gv20612300 AET2Gv20406300 AET5Gv21117600 AET2Gv20405700 AET6Gv20618800 AET5Gv21031000 AET2Gv21279100 AET5Gv20460400 AET2Gv20256200 AET7Gv20225100 AET7Gv20612400 AET7Gv20434500 AET7Gv20537100 AET5Gv21116900 AET2Gv20171200 AET2Gv20831900 AET2Gv20269900 AET7Gv21240800 AET2Gv20269600 AET7Gv21019800 AET6Gv20554300
AET2Gv21005500 AET2Gv20269700 AET7Gv20225000 AET6Gv20871200 AET3Gv20383800 AET7Gv20779200 AET2Gv20455800 AET2Gv20253600 AET5Gv20935800 AET2Gv20253400 AET5Gv20232100 AET7Gv21163100 AET5Gv20423800 AET5Gv21030900 AET2Gv21278700 AET3Gv20143600

Protein modification > phosphorylation > TKL protein kinase superfamily > protein kinase (LRR-II) (8):
AET6Gv20511700 AET7Gv20717400 AET7Gv20529000 AET3Gv20707400 AET6Gv20398000 AET3Gv20198900 AET7Gv21026600 AET1Gv20284600

Protein modification > phosphorylation > TKL protein kinase superfamily > protein kinase (LRK10-1-like) (8):
AET3Gv20060800, AET5Gv21037800, AET1Gv20902100, AET3Gv20092200, AET3Gv20634600, AET3Gv20091200, AET3Gv20090300, AET3Gv20089100

Protein modification > phosphorylation > TKL protein kinase superfamily > protein kinase (LysM) (12):
AET2Gv21010000, AET2Gv21010100, AET3Gv20663100, AET3Gv20829900, AET4Gv20595800, AET6Gv20427000, AET6Gv20427400, AET6Gv20667700, AET6Gv20962800, AET6Gv21010100, AET7Gv20142400, AET7Gv20648100

Protein modification > phosphorylation > TKL protein kinase superfamily > protein kinase (PERK) (10):
- AET3Gv20563100
- AET3Gv20345600
- AET1Gv20001400
- AET3Gv20685300
- AET3Gv20011700
- AET5Gv20944400
- AET1Gv20316600
- AET7Gv20573600
- AET4Gv20588000
- AET7Gv20575000

Protein modification > phosphorylation > TKL protein kinase superfamily > protein kinase (RKF3) (3):
- AET1Gv20641400
- AET3Gv20909000
- AET4Gv20229100

Protein modification > phosphorylation > TKL protein kinase superfamily > G-Lectin protein kinase families (76):
AET0Gv20003600 AET0Gv20036600 AET0Gv20037200 AET0Gv20162700 AET1Gv20030700 AET1Gv20035300 AET1Gv20035800 AET1Gv20227700 AET1Gv20275300 AET1Gv20763400 AET1Gv20792900 AET1Gv20861700 AET1Gv20861900 AET1Gv20877100 AET1Gv20891600 AET2Gv20052500 AET2Gv20085000 AET2Gv20257900 AET2Gv20444200 AET2Gv20445800 AET2Gv20446200 AET2Gv20446300 AET2Gv20677100 AET2Gv20677300 AET2Gv20826200
AET2Gv20948500 AET2Gv20948600 AET2Gv21070800 AET2Gv21071100 AET2Gv21073200 AET2Gv21073800 AET2Gv21074200 AET2Gv21107100 AET2Gv21109300 AET2Gv21159300 AET2Gv21172600 AET2Gv21173600 AET2Gv21174300 AET2Gv21175300 AET2Gv21177800 AET2Gv21178900 AET3Gv20161300 AET3Gv20596900 AET3Gv20598300 AET3Gv20737400 AET3Gv20738000 AET3Gv20896500 AET3Gv21106400 AET4Gv20055500 AET4Gv20055600
AET4Gv20270900 AET4Gv20271600 AET5Gv20367300 AET5Gv20508800 AET5Gv20808600 AET5Gv20847800 AET6Gv20714500 AET6Gv20973700 AET6Gv20974300 AET6Gv20987000 AET6Gv21001400 AET7Gv20241900 AET7Gv20319900 AET7Gv20320700 AET7Gv20320800 AET7Gv20322300 AET7Gv20383500 AET7Gv20571500 AET7Gv20867400 AET7Gv20912000 AET7Gv20937100 AET7Gv20947900 AET7Gv21080000 AET7Gv21310200 AET7Gv21310400
AET7Gv21312300

Protein modification > phosphorylation > TKL protein kinase superfamily > protein kinase (WAK/WAKL) (119):
AET5Gv20745800, AET6Gv20067600, AET5Gv20847700, AET1Gv20038300, AET3Gv21143900, AET6Gv20994700, AET6Gv20004900, AET6Gv20926200, AET5Gv20229700, AET2Gv20851900, AET1Gv20036600, AET6Gv20600100, AET7Gv20244900, AET2Gv21120000, AET2Gv20973100, AET7Gv20046000, AET4Gv20083800, AET6Gv20600200, AET7Gv21155900, AET6Gv20005000, AET2Gv20077300, AET5Gv20588900, AET1Gv20077200, AET0Gv20069900, AET6Gv20926300,
AET0Gv20098100, AET1Gv20815900, AET5Gv20847500, AET5Gv20848200, AET6Gv20552100, AET5Gv20111500, AET1Gv20030200, AET5Gv20745900, AET1Gv20077900, AET6Gv20002000, AET2Gv20851600, AET1Gv20002500, AET5Gv21035000, AET7Gv20241800, AET6Gv20993500, AET6Gv20181000, AET2Gv21203400, AET5Gv21160100, AET5Gv21160500, AET2Gv20977900, AET2Gv20136100, AET7Gv21169100, AET4Gv20874000, AET6Gv20926000, AET1Gv20037200,
AET5Gv21029500, AET2Gv20978000, AET2Gv21119300, AET7Gv20371400, AET4Gv20596700, AET5Gv20588100, AET5Gv20588300, AET7Gv20347000, AET5Gv20111400, AET2Gv20078300, AET2Gv21031300, AET0Gv20115600, AET2Gv20136000, AET3Gv21223300, AET5Gv20829300, AET6Gv20103200, AET7Gv20241500, AET5Gv20612600, AET7Gv20244500, AET2Gv21118000, AET2Gv21116200, AET6Gv20992000, AET6Gv20928200, AET2Gv21115800, AET5Gv21039200,
AET6Gv20029500, AET6Gv20004600, AET3Gv20015100, AET3Gv21047800, AET7Gv21156100, AET5Gv21078700, AET5Gv21039300, AET6Gv20103700, AET7Gv20595600, AET6Gv20927900, AET6Gv20994100, AET6Gv20928000, AET1Gv20029300, AET7Gv20595300, AET7Gv21202100, AET5Gv21166800, AET5Gv21029300, AET5Gv20562700, AET7Gv21031800, AET6Gv20050800, AET3Gv21236200, AET5Gv20180200, AET7Gv21357800, AET5Gv20639000, AET5Gv21041100,
AET2Gv20844500, AET7Gv20000600, AET1Gv20150800, AET5Gv20745700, AET3Gv21161400, AET5Gv21160400, AET5Gv20029400, AET3Gv21200800, AET3Gv21140100, AET2Gv21119500, AET1Gv20144800, AET3Gv20268900, AET6Gv20157300, AET4Gv20618500, AET6Gv20139900, AET6Gv20928100, AET2Gv20075300, AET1Gv20851500, AET5Gv20846800

Protein modification > phosphorylation > TKL protein kinase superfamily > protein kinase (Crinkly-like) (5):
AET1Gv20179000, AET2Gv20697500, AET4Gv20228200, AET7Gv20752400, AET7Gv20800700

Protein modification > phosphorylation > TKL protein kinase superfamily > protein kinase (Thaumatin) (4):
- AET2Gv20932400
- AET2Gv20932700
- AET3Gv20143400
- AET6Gv20977000

Protein modification > phosphorylation > TKL protein kinase superfamily > URK kinase families (2):
AET2Gv20042000, AET2Gv21279300

Protein modification > phosphorylation > TKL protein kinase superfamily > protein kinase (LRR-III) (30):
AET1Gv20587200, AET1Gv20718500, AET2Gv20177700, AET2Gv20209900, AET2Gv20262700, AET2Gv20332400, AET2Gv20572800, AET2Gv20739300, AET2Gv20920500, AET2Gv20980600, AET2Gv21127200, AET3Gv20536800, AET3Gv20774400, AET3Gv20885300, AET4Gv20093500, AET4Gv20153900, AET4Gv20283200, AET4Gv20348100, AET4Gv20454800, AET4Gv20465800, AET4Gv20497800, AET4Gv20602000, AET5Gv20090500, AET5Gv20405200, AET5Gv20499900,
AET6Gv20395800, AET6Gv20635900, AET7Gv20540500, AET7Gv20602700, AET7Gv21278000

Protein modification > phosphorylation > TKL protein kinase superfamily > protein kinase (MAP3K-RAF) (41):
- AET1Gv20349100
- AET1Gv20814900
- AET1Gv20988700
- AET2Gv20322500
- AET2Gv20814800
- AET2Gv20949600
- AET2Gv21265400
- AET2Gv21266000
- AET3Gv20002900
- AET3Gv20302100
- AET3Gv20565300
- AET3Gv20652300
- AET3Gv20654200
- AET3Gv20893400
- AET3Gv20935900
- AET4Gv20017100
- AET4Gv20307600
- AET4Gv20673000
- AET5Gv20340600
- AET5Gv20508600
- AET5Gv20774000
- AET5Gv20881300
- AET5Gv20896600
- AET5Gv20921900
- AET5Gv21088300
- AET5Gv21240100
- AET6Gv20180200
- AET6Gv20396400
- AET6Gv20435900
- AET6Gv20464300
- AET6Gv20492300
- AET6Gv20555400
- AET6Gv20579400
- AET6Gv20762700
- AET6Gv20857200
- AET7Gv20369200
- AET7Gv20485700
- AET7Gv20727400
- AET7Gv20812300
- AET7Gv20948300
- AET7Gv21189400

Protein modification > phosphorylation > TKL protein kinase superfamily > MLK protein kinase families (3):
AET3Gv20550600, AET3Gv20481000, AET7Gv21275400

Protein modification > phosphorylation > TKL protein kinase superfamily > protein kinase (PERK-related) (2):
AET1Gv21023100, AET3Gv20531100

Protein modification > phosphorylation > TKL protein kinase superfamily > receptor-like protein kinase (RLCK-II) (1):
AET3Gv20779000

Protein modification > phosphorylation > TKL protein kinase superfamily > receptor-like protein kinase (RLCK-IV) (5):
AET2Gv20807100 AET4Gv20749700 AET5Gv21122000 AET3Gv20822000 AET6Gv20968500

Protein modification > phosphorylation > TKL protein kinase superfamily > receptor-like protein kinase (RLCK-V) (8):
- AET1Gv21024400
- AET2Gv20316000
- AET2Gv20685400
- AET3Gv20372200
- AET3Gv20530900
- AET3Gv20559500
- AET3Gv20588500
- AET4Gv20589400

Protein modification > phosphorylation > TKL protein kinase superfamily > receptor-like protein kinase (RLCK-VI) (8):
AET2Gv21108200, AET5Gv21159300, AET4Gv20577000, AET7Gv21047300, AET7Gv21230700, AET5Gv20319000, AET7Gv21184700, AET4Gv20206000

Protein modification > phosphorylation > TKL protein kinase superfamily > RLCK-VII receptor-like protein kinase families (43):
AET1Gv20065700, AET1Gv20340900, AET1Gv20362400, AET1Gv20688000, AET2Gv20063000, AET2Gv20151200, AET2Gv20197800, AET2Gv20234000, AET2Gv20355700, AET2Gv20646200, AET2Gv20898400, AET2Gv21160700, AET3Gv20402800, AET3Gv20522200, AET3Gv20743000, AET3Gv21029600, AET3Gv21239400, AET3Gv21259100, AET4Gv20260200, AET4Gv20279300, AET4Gv20434300, AET4Gv20514500, AET4Gv20531700, AET4Gv20581100, AET4Gv20671200,
AET4Gv20770500, AET4Gv20770600, AET5Gv20376700, AET5Gv20470700, AET5Gv20485400, AET5Gv20513700, AET5Gv20572700, AET5Gv21111100, AET6Gv20054200, AET6Gv20132600, AET6Gv20628800, AET6Gv20655500, AET6Gv20961300, AET7Gv20332500, AET7Gv20942200, AET7Gv21165100, AET7Gv21189300, AET7Gv21323300

Protein modification > phosphorylation > TKL protein kinase superfamily > RLCK-VIII receptor-like protein kinase families (9):
- AET1Gv20197800
- AET1Gv21026400
- AET2Gv20783200
- AET3Gv20435700
- AET3Gv20881000
- AET4Gv20107800
- AET5Gv20691200
- AET5Gv21178200
- AET7Gv20653300

Protein modification > phosphorylation > TKL protein kinase superfamily > RLCK-IX receptor-like protein kinase families (17):
AET0Gv20120400 AET1Gv20528900 AET1Gv20576900 AET2Gv20146800 AET3Gv20517400 AET3Gv20982500 AET3Gv21024200 AET4Gv20005900 AET4Gv20852100 AET6Gv20320200 AET6Gv20461600 AET6Gv20638600 AET6Gv20859400 AET7Gv20220200 AET7Gv20220700 AET7Gv20390000 AET7Gv20891900

Protein modification > phosphorylation > TKL protein kinase superfamily > protein kinase (LRR-IV) (3):
- AET3Gv20514400
- AET7Gv20785800
- AET7Gv20188600

Protein modification > phosphorylation > TKL protein kinase superfamily > receptor-like protein kinase (RLCK-X) (1):
AET7Gv21252800

Protein modification > phosphorylation > TKL protein kinase superfamily > receptor-like protein kinase (RLCK-XI) (3):
- AET1Gv20958200
- AET4Gv20563300
- AET7Gv21256200

Protein modification > phosphorylation > TKL protein kinase superfamily > receptor-like protein kinase (RLCK-XII) (6):
- AET1Gv20521600
- AET7Gv20815900
- AET2Gv21251600
- AET1Gv20493500
- AET5Gv21121300
- AET4Gv20774400

Protein modification > phosphorylation > TKL protein kinase superfamily > receptor-like protein kinase (RLCK-XIII) (5):
AET4Gv20881100, AET6Gv20625700, AET2Gv20870900, AET1Gv20457900, AET6Gv20054800

Protein modification > phosphorylation > TKL protein kinase superfamily > receptor-like protein kinase (RLCK-XV) (3):
- AET6Gv20440900
- AET7Gv20327600
- AET7Gv21213500

Protein modification > phosphorylation > TKL protein kinase superfamily > receptor-like protein kinase (RLCK-Os) (3):
- AET7Gv21305900
- AET2Gv21105800
- AET6Gv20748600

Protein modification > phosphorylation > TKL protein kinase superfamily > protein kinase (DLSV) (68):
AET0Gv20012100, AET1Gv20007600, AET1Gv20066800, AET1Gv20094600, AET1Gv20142700, AET1Gv20190600, AET1Gv20509400, AET1Gv20683200, AET1Gv20997000, AET1Gv20997100, AET1Gv21034400, AET1Gv21035000, AET2Gv20000100, AET2Gv20007700, AET2Gv20034500, AET2Gv20043100, AET2Gv20043300, AET2Gv20106200, AET2Gv20129700, AET2Gv20177800, AET2Gv20410400, AET2Gv20856200, AET2Gv21282500, AET2Gv21295200, AET2Gv21296200,
AET3Gv20175400, AET3Gv20187000, AET3Gv20983800, AET3Gv20984000, AET3Gv21260500, AET4Gv20191100, AET4Gv20191600, AET4Gv20192400, AET4Gv20747500, AET5Gv20020900, AET5Gv20021200, AET5Gv20021400, AET5Gv20032800, AET5Gv20572700, AET5Gv20953500, AET5Gv20955800, AET5Gv21070600, AET5Gv21111300, AET5Gv21180900, AET5Gv21204800, AET6Gv20090200, AET6Gv20090400, AET6Gv20104100, AET6Gv20104500, AET6Gv20350200,
AET7Gv20001800, AET7Gv20002500, AET7Gv20012200, AET7Gv20023700, AET7Gv20024600, AET7Gv20044000, AET7Gv20896000, AET7Gv21186600, AET7Gv21193300, AET7Gv21206200, AET7Gv21220500, AET7Gv21257700, AET7Gv21285400, AET7Gv21302200, AET7Gv21304300, AET7Gv21304700, AET7Gv21304800, AET7Gv21313000

Protein modification > phosphorylation > TKL protein kinase superfamily > protein kinase (LRR-V) (6):
- AET2Gv20347500
- AET4Gv20724100
- AET5Gv20843200
- AET6Gv20418800
- AET6Gv20434100
- AET7Gv20951000

Protein modification > phosphorylation > TKL protein kinase superfamily > LRR-VI protein kinase families (11):
- AET3Gv20324100
- AET7Gv20884700
- AET4Gv20502200
- AET4Gv20155600
- AET1Gv20704500
- AET2Gv21254500
- AET3Gv20648300
- AET2Gv20552500
- AET1Gv20555200
- AET5Gv20391000
- AET5Gv20995600

Protein modification > phosphorylation > TKL protein kinase superfamily > protein kinase (LRR-VII) (6):
AET2Gv20886000, AET3Gv20778800, AET4Gv20451400, AET7Gv20917400, AET4Gv20759800, AET5Gv20459000

Protein modification > phosphorylation > TKL protein kinase superfamily > LRR-VIII protein kinase families (12):
AET1Gv20719900, AET1Gv20722800, AET2Gv20923800, AET2Gv20951800, AET3Gv20205000, AET3Gv20773700, AET3Gv20944400, AET3Gv21261200, AET4Gv20458500, AET5Gv20463000, AET7Gv20084000, AET7Gv20329400

Protein modification > phosphorylation > TKL protein kinase superfamily > protein kinase (LRR-IX) (3):
AET4Gv20102700 AET4Gv20408500 AET2Gv21245500
